EMBL GEMs Brevundimonas vesicularis FDAARGOS 289: Methylglyoxal Metabolism
Organism: Brevundimonas vesicularis FDAARGOS 289
4 reactions and 7 genes.
The model file names no subsystems; reactions are grouped by the subsystem or pathway that their identifiers have in BiGG, VMH, KEGG or MetaCyc, so a group may be only a fragment of its pathway.

reaction | equation | compartment | EC | gene rule | PMID
MGSA: Methylglyoxal synthase | Dihydroxyacetone phosphate => Methylglyoxal + Phosphate | cytosol | 4.2.3.3 | none (spontaneous) | -
ALR2: Aldose reductase (methylglyoxal) | H+ + Methylglyoxal + Nicotinamide adenine dinucleotide phosphate - reduced => Acetol + Nicotinamide adenine dinucleotide phosphate | cytosol | 1.1.1.- | CEP68_RS23700 [WP_066628162_1] or CEP68_RS30365 [WP_066628453_1] or WP_088582812.1 | -
LGTHL: Lactoylglutathione lyase | Reduced glutathione + Methylglyoxal => (R)-S-Lactoylglutathione | cytosol | 4.4.1.5 | CEP68_RS20580 [WP_066626472_1] or CEP68_RS25535 [WP_066627029_1] or CEP68_RS32415 [WP_088582802_1] | -
GLYOX: Hydroxyacylglutathione hydrolase | H2O + (R)-S-Lactoylglutathione => Reduced glutathione + H+ + D-Lactate | cytosol | 3.1.2.6 | CEP68_RS28550 [WP_066626917_1] | -

Genes: CEP68_RS23700, CEP68_RS30365, WP_088582812.1, CEP68_RS28550, CEP68_RS20580, CEP68_RS25535, CEP68_RS32415